Glutathione biosynthesis in Aliirhizobium wenxiniae

Class: Sulfur metabolism. Proteins placed by automatic annotation (unreviewed entries).

Sub-pathway: glutathione from L-cysteine and L-glutamate
Step 2 of 2: glutathione synthase (EC 6.3.2.3). Genes: gshB (HNQ72_002828, A0A7W9Y6R4), gshB (HNQ72_004697, A0A7W9YA54)
  gamma-L-glutamyl-L-cysteine + glycine + ATP = glutathione + ADP + phosphate + H(+) [RHEA:13557]
